Organism: Paraburkholderia ginsengisoli. Proteins placed by automatic annotation (unreviewed entries).

Sub-pathway: 2-dehydro-3-deoxy-D-gluconate from pectin
Step 4 of 5: 5-dehydro-4-deoxy-D-glucuronate isomerase (EC 5.3.1.17). Genes: kduI (I6I06_03655, A0A7T4T929)
  5-dehydro-4-deoxy-D-glucuronate = 3-deoxy-D-glycero-2,5-hexodiulosonate [RHEA:23896]

Pathway: pectin degradation (glycan metabolism) in Paraburkholderia ginsengisoli.
